A KEGG organism pathway
Organism: Budorcas taxicolor (takin) (Eukaryotes > Animals > Mammals > Artiodactyla)
Genes are placed on KEGG's reference pathway by orthology. The organism may not use every step.

Interactions and regulation (reference wiring, genes placed by orthology)
- PTPRC activates HCK/LYN by dephosphorylation.
- HCK/LYN activates FCGR1A, 128044372 [FCGR2A], 128044373 [FCGR3] and GAB2 by phosphorylation.
- GAB2 binds PIK3CB group (PIK3CB, PIK3CD, PIK3CA, PIK3R3, PIK3R2, PIK3R1).
- PIK3CB group activates PLCG1/PLCG2 by binding.
- PIK3CB group indirectly activates the complex of DNM2 + AMPH/BIN1.
- PIK3CB group activates Phosphatidylinositol-3,4,5-trisphosphate.
- Phosphatidylinositol-3,4,5-trisphosphate binds PLCG1/PLCG2.
- Phosphatidylinositol-3,4,5-trisphosphate activates PLD1/PLD2 and AKT3/AKT2/AKT1.
- Phosphatidylinositol-3,4,5-trisphosphate indirectly activates MYO10.
- AKT3/AKT2/AKT1 activates RPS6KB1/RPS6KB2.
- PLCG1/PLCG2 activates D-myo-Inositol 1,4,5-trisphosphate and Diacylglycerol.
- Diacylglycerol activates PRKCD/PRKCE.
- PRKCD/PRKCE inhibits MARCKS/MARCKSL1 by phosphorylation.
- PRKCD/PRKCE activates RAF1 and PLA2G6.
- RAF1 activates MAP2K1 by phosphorylation.
- MAP2K1 activates MAPK3/MAPK1 by phosphorylation.
- MAPK3/MAPK1 activates PLA2G4D group (PLA2G4D, PLA2G4E, PLA2G4F, PLA2G4B, PLA2G4A).
- PLA2G4D group activates Arachidonate.
- PLA2G6 activates Arachidonate.
- PLD1/PLD2 activates SPHK2/SPHK1.
- PLD1/PLD2 activates Phosphatidate.
- Phosphatidate activates PIP5K1A/PIP5K1C/PIP5K1B and PLPP3/PLPP2/PLPP1.
- PLPP3/PLPP2/PLPP1 activates Diacylglycerol.
- PIP5K1A/PIP5K1C/PIP5K1B activates 1-Phosphatidyl-D-myo-inositol 4,5-bisphosphate.
- 1-Phosphatidyl-D-myo-inositol 4,5-bisphosphate binds SCIN/GSN (indirect effect).
- 1-Phosphatidyl-D-myo-inositol 4,5-bisphosphate activates WAS.
- WAS activates ACTR2 group (ACTR2, ACTR3B, ACTR3, ARPC5L, ARPC5, ARPC4, ARPC3, ARPC1A, ARPC1B, ARPC2, 128061543 [ACTR3], 128051119 [ARPC4], 128052330 [ARPC3], 128052285 [ARPC1A_B], 128058627 [ARPC2]).
- SPHK2/SPHK1 activates Sphingosine 1-phosphate.
- 128044373 [FCGR3] binds SYK.
- 128044373 [FCGR3] binds CRKL/CRK (indirect effect).
- SYK activates PIK3CB group and PLCG1/PLCG2 by phosphorylation.
- SYK indirectly activates PLD1/PLD2, ARF6 and VAV3/VAV1/VAV2.
- ARF6 activates PLD1/PLD2 and PIP5K1A/PIP5K1C/PIP5K1B.
- VAV3/VAV1/VAV2 activates RAC1/RAC2.
- VAV3/VAV1/VAV2 indirectly activates CDC42.
- CDC42 activates the complex of WAS + VASP.
- RAC1/RAC2 activates PIP5K1A/PIP5K1C/PIP5K1B and PAK1.
- RAC1/RAC2 indirectly activates WASF1 group (WASF1, WASF2, WASF3, 128063929 [WASF2]) and ARF6.
- WASF1 group activates ACTR2 group.
- PAK1 activates LIMK1/LIMK2 by phosphorylation.
- LIMK1/LIMK2 inhibits CFL2/CFL1 by phosphorylation.
- CRKL/CRK activates DOCK1 by binding.
- DOCK1 activates RAC1/RAC2.
- 128044372 [FCGR2A] binds SYK.
- 128044372 [FCGR2A] binds CRKL/CRK (indirect effect).
- FCGR1A binds SYK.
- FCGR1A binds CRKL/CRK (indirect effect).
- FCGR2B binds INPP5D/INPPL1.
- LAT binds PIK3CB group.
- Calcium cation activates PRKCA/PRKCB/PRKCG and SCIN/GSN.
- PRKCA/PRKCB/PRKCG activates PLA2G6 and NCF1.
- ASAP3/ASAP2/ASAP1 activates ARF6.

Genes
- PIP5K1A (128045470): phosphatidylinositol 4-phosphate 5-kinase type-1 alpha [K00889; EC 2.7.1.68]
- PIP5K1C (128051310): phosphatidylinositol 4-phosphate 5-kinase type-1 gamma isoform X1 [K00889; EC 2.7.1.68]
- PIP5K1B (128052473): phosphatidylinositol 4-phosphate 5-kinase type-1 beta [K00889; EC 2.7.1.68]
- PIK3CB (128045803): phosphatidylinositol 4,5-bisphosphate 3-kinase catalytic subunit beta isoform [K00922; EC 2.7.1.153]
- PIK3CD (128061813): phosphatidylinositol 4,5-bisphosphate 3-kinase catalytic subunit delta isoform isoform X1 [K00922; EC 2.7.1.153]
- PIK3CA (128068699): phosphatidylinositol 4,5-bisphosphate 3-kinase catalytic subunit alpha isoform [K00922; EC 2.7.1.153]
- PLPP3 (128044430): phospholipid phosphatase 3 [K01080; EC 3.1.3.4, 3.1.3.113, 3.1.3.114, 3.1.3.115]
- PLPP2 (128051321): phospholipid phosphatase 2 [K01080; EC 3.1.3.4, 3.1.3.113, 3.1.3.114, 3.1.3.115]
- PLPP1 (128065947): phospholipid phosphatase 1 isoform X1 [K01080; EC 3.1.3.4, 3.1.3.113, 3.1.3.114, 3.1.3.115]
- PLD1 (128046524): phospholipase D1 [K01115; EC 3.1.4.4]
- PLD2 (128064731): phospholipase D2 isoform X1 [K01115; EC 3.1.4.4]
- PLCG1 (128058189): 1-phosphatidylinositol 4,5-bisphosphate phosphodiesterase gamma-1 isoform X1 [K01116; EC 3.1.4.11]
- PIK3R3 (128044474): phosphatidylinositol 3-kinase regulatory subunit gamma [K02649]
- PIK3R2 (128050540): phosphatidylinositol 3-kinase regulatory subunit beta [K02649]
- PIK3R1 (128066235): phosphatidylinositol 3-kinase regulatory subunit alpha [K02649]
- PRKCA (128065393): protein kinase C alpha type isoform X1 [K02677; EC 2.7.11.13]
- INPP5D (128044940): phosphatidylinositol 3,4,5-trisphosphate 5-phosphatase 1 [K03084; EC 3.1.3.86]
- RAF1 (128043403): RAF proto-oncogene serine/threonine-protein kinase isoform X1 [K04366; EC 2.7.11.1]
- MAP2K1 (128054045): dual specificity mitogen-activated protein kinase kinase 1 [K04368; EC 2.7.12.2]
- MAPK3 (128043958): mitogen-activated protein kinase 3 [K04371; EC 2.7.11.24]
- MAPK1 (128062160): mitogen-activated protein kinase 1 [K04371; EC 2.7.11.24]
- RAC1 (128043471): ras-related C3 botulinum toxin substrate 1 [K04392]
- CDC42 (128066401): cell division control protein 42 homolog isoform X1 [K04393]
- PAK1 (128068496): serine/threonine-protein kinase PAK 1 [K04409; EC 2.7.11.1]
- CRKL (128062501): crk-like protein [K04438]
- CRK (128064843): adapter molecule crk isoform X1 [K04438]
- AKT3 (128061491): RAC-gamma serine/threonine-protein kinase [K04456; EC 2.7.11.1]
- AKT2 (128063870): RAC-beta serine/threonine-protein kinase [K04456; EC 2.7.11.1]
- AKT1 (128067048): RAC-alpha serine/threonine-protein kinase [K04456; EC 2.7.11.1]
- RPS6KB1 (128064578): ribosomal protein S6 kinase beta-1 [K04688; EC 2.7.11.1]
- RPS6KB2 (128068526): ribosomal protein S6 kinase beta-2 isoform X1 [K04688; EC 2.7.11.1]
- SPHK2 (128062979): sphingosine kinase 2 [K04718; EC 2.7.1.91]
- SPHK1 (128064567): sphingosine kinase 1 [K04718; EC 2.7.1.91]
- VAV3 (128044678): guanine nucleotide exchange factor VAV3 [K05730]
- VAV1 (128050828): proto-oncogene vav [K05730]
- VAV2 (128055501): guanine nucleotide exchange factor VAV2 [K05730]
- LIMK1 (128066654): LIM domain kinase 1 [K05743; EC 2.7.11.1]
- LIMK2 (128062055): LIM domain kinase 2 isoform X1 [K05744; EC 2.7.11.1]
- WAS (128070214): actin nucleation-promoting factor WAS [K05747]
- 128063929: LOW QUALITY PROTEIN: actin-binding protein WASF2-like [K05748]
- WASF2 (128065181): actin-binding protein WASF2 [K05748]
- WASF1 (128053380): actin-binding protein WASF1 [K05753]
- ARPC5L (128056088): actin-related protein 2/3 complex subunit 5-like protein [K05754]
- ARPC5 (128061514): actin-related protein 2/3 complex subunit 5 [K05754]
- ARPC4 (128043440): actin-related protein 2/3 complex subunit 4 [K05755]
- 128051119: actin-related protein 2\/3 complex subunit 4-like [K05755]
- 128052330: actin-related protein 2\/3 complex subunit 3 [K05756]
- ARPC3 (128062574): actin-related protein 2/3 complex subunit 3 [K05756]
- 128052285: actin-related protein 2\/3 complex subunit 1A-like [K05757]
- ARPC1A (128064601): actin-related protein 2/3 complex subunit 1A [K05757]
- ARPC1B (128066903): actin-related protein 2/3 complex subunit 1B [K05757]
- 128058627: actin-related protein 2\/3 complex subunit 2 [K05758]
- ARPC2 (128068927): actin-related protein 2/3 complex subunit 2 [K05758]
- CFL2 (128066553): cofilin-2 [K05765]
- CFL1 (128068771): cofilin-1 [K05765]
- SCIN (128046470): scinderin [K05768]
- GSN (128052846): gelsolin isoform X1 [K05768]
- LYN (128059059): tyrosine-protein kinase Lyn [K05854; EC 2.7.10.2]
- SYK (128052376): tyrosine-protein kinase SYK [K05855; EC 2.7.10.2]
- PLCG2 (128063111): 1-phosphatidylinositol 4,5-bisphosphate phosphodiesterase gamma-2 [K05859; EC 3.1.4.11]
- PRKCD (128044536): protein kinase C delta type [K06068; EC 2.7.11.13]
- WASF3 (128057529): actin-binding protein WASF3 isoform X1 [K06083]
- VASP (128063285): vasodilator-stimulated phosphoprotein isoform X1 [K06274]
- 128044373: low affinity immunoglobulin gamma Fc region receptor III-A-like [K06463]
- 128044372: low affinity immunoglobulin gamma Fc region receptor II-like [K06472]
- PTPRC (128061630): receptor-type tyrosine-protein phosphatase C [K06478; EC 3.1.3.48]
- FCGR1A (128045223): high affinity immunoglobulin gamma Fc receptor I [K06498]
- LAT (128043776): linker for activation of T-cells family member 1 [K07362]
- RAC2 (128047644): ras-related C3 botulinum toxin substrate 2 [K07860]
- ARF6 (128053987): ADP-ribosylation factor 6 [K07941]
- NCF1 (128062323): neutrophil cytosol factor 1 [K08011]
- GAB2 (128068791): GRB2-associated-binding protein 2 [K08091]
- HCK (128058279): tyrosine-protein kinase HCK [K08893; EC 2.7.10.2]
- ASAP3 (128043396): LOW QUALITY PROTEIN: arf-GAP with SH3 domain, ANK repeat and PH domain-containing protein 3 [K12488]
- ASAP2 (128055073): arf-GAP with SH3 domain, ANK repeat and PH domain-containing protein 2 [K12488]
- ASAP1 (128059427): arf-GAP with SH3 domain, ANK repeat and PH domain-containing protein 1 isoform X1 [K12488]
- MYO10 (128066070): unconventional myosin-X [K12559]
- FCGR2B (128044371): low affinity immunoglobulin gamma Fc region receptor II-b [K12560]
- MARCKS (128053335): myristoylated alanine-rich C-kinase substrate [K12561]
- AMPH (128046255): LOW QUALITY PROTEIN: amphiphysin [K12562]
- BIN1 (128070337): myc box-dependent-interacting protein 1 isoform X1 [K12562]
- MARCKSL1 (128043275): MARCKS-related protein [K13536]
- DOCK1 (128067963): dedicator of cytokinesis protein 1 isoform X1 [K13708]
- INPPL1 (128060042): phosphatidylinositol 3,4,5-trisphosphate 5-phosphatase 2 [K15909; EC 3.1.3.86]
- PLA2G4D (128053914): cytosolic phospholipase A2 delta [K16342; EC 3.1.1.4]
- PLA2G4E (128053916): cytosolic phospholipase A2 epsilon [K16342; EC 3.1.1.4]
- PLA2G4F (128053917): cytosolic phospholipase A2 zeta [K16342; EC 3.1.1.4]
- PLA2G4B (128054024): cytosolic phospholipase A2 beta [K16342; EC 3.1.1.4]
- PLA2G4A (128061302): cytosolic phospholipase A2 [K16342; EC 3.1.1.4]
- PLA2G6 (128047308): 85/88 kDa calcium-independent phospholipase A2 isoform X1 [K16343; EC 3.1.1.4]
- ACTR2 (128055441): actin-related protein 2 isoform X1 [K17260]
- PRKCE (128055243): protein kinase C epsilon type [K18050; EC 2.7.11.13]
- ACTR3B (128047021): actin-related protein 3B isoform X1 [K18584]
- 128061543: actin-related protein 3-like [K18584]
- ACTR3 (128066761): actin-related protein 3 [K18584]
- PRKCB (128066420): protein kinase C beta type [K19662; EC 2.7.11.13]
- PRKCG (128063096): protein kinase C gamma type [K19663; EC 2.7.11.13]
- DNM2 (128051237): dynamin-2 isoform X1 [K23484; EC 3.6.5.5]

The pathway described above: Fc gamma R-mediated phagocytosis - Budorcas taxicolor (takin)
KEGG pathway btax04666
Class: Organismal Systems > Immune system

Phagocytosis plays an essential role in host-defense mechanisms through the uptake and destruction of infectious pathogens. Specialized cell types including macrophages, neutrophils, and monocytes take part in this process in higher organisms. After opsonization with antibodies (IgG), foreign extracellular materials are recognized by Fc gamma receptors. Cross-linking of Fc gamma receptors initiates a variety of signals mediated by tyrosine phosphorylation of multiple proteins, which lead through the actin cytoskeleton rearrangements and membrane remodeling to the formation of phagosomes. Nascent phagosomes undergo a process of maturation that involves fusion with lysosomes. The acquisition of lysosomal proteases and release of reactive oxygen species are crucial for digestion of engulfed materials in phagosomes.
